gentiodelphin biosynthesis

Organism: Zea mays
Source: MaizeCyc Gramene table (computationally predicted pathway/genome database)

Identifier: PWY-5307
Pathway class: Anthocyanin Biosynthesis
Linked pathways: delphinidin-3-O-β-D-glucoside -> anthocyanin biosynthesis (delphinidin 3-O-glucoside)
Expected taxonomic range: Magnoliophyta
Evidence in the reference record: computational

Summary (from the reference record of this pathway):
General background: Gentiodelphin, i.e. delphinidin 3-O-glucosyl-5-O-caffeoylglucoside-3'-O-caffeoylglucoside found in the genus Gentiana is a unusual stable anthocyanin conferring deep blue flower colors to this species. The stability of this compound has been proposed as an effect of the intramolecular stacking of acyl residues attached to the opposite sides of the A and B-ring sandwiching the corresponding anthocyanidin. The anthocyanidins are self-assembled into chiral supramolecular complexes that have been proposed to contribute to biological functions such as UV protection and specific color variations to attract insects for pollination [PMID 16385618]. Research on mono-deacyl derivatives of gentiodelphin, i.e. albireodelphin (acetylated in the A-ring 5-O-glucoside) and mono-deacylgentiodelphin (acytelated in the B-ring 3'-O-glucoside) revealed that the positioning of the caffeoyl residues is vital to stability and coloration of the anthocyanidin. The caffeoyl residue attached to the 3'-O-glucoside of the B-ring contributed more stability through intramolecular stacking and more color development to gentiodelphin than the caffeoyl residue on the A-ring [PMID 10846752]. About the pathway: The first committed step in the gentiodelphin biosynthesis is the 5-O-glucosylation of delphinidin 3-O-glucoside. The enzyme has been characterized from Perilla frutescens [PMID 10066805] but the activity of the anthocyanin 5-O-glucosyltransferase (5-GT) has also been reported (unpublished results) in crude extracts of Gentiana triflora [PMID 9363752]. The next steps that further decorate delphinidin 3,5-glucoside with caffeic acid and glucose are proposed to constitute a metabolic grid in the biosynthetic route towards gentiodelphin. Both possible routes, i.e. 3'-O-glucosylation followed by the aromatic 5-O-acylation or vice versa are displayed and thought to be present in Gentiana [PMID 9881162] [PMID 12857844]. The glucosyltransferases involved in the biosynthesis of gentiodelphin are highly position specific and follow a defined order which is the 3-O-glucosylation followed by the 5-O-glucosylation and the subsequent 3'-O-glucosylation of the delphinidin backbone [PMID 12857844]. Although the function of the anthocyanin 3'-O-glucosyltransferase characterized in Clitoria ternatea (compare ternatin C5 biosynthesis) is very similar to the 3'GT involved in the biosynthesis of gentiodelphin (this pathway) there are differences, i.e. substrate preference between those enzymes with regard to the occurrence of acyl groups in the anthocyanidin molecule. The aromatic acylation with two caffeoyl residues also exhibits strict substrate specificity. The 5-aromatic acyltransferase [PMID 9363752] [PMID 9881162] can only acylate the 5-O-glucoside but not the 3, 7 or 3' positions of anthocyanins. This enzyme has been located to the cytosol of the outer epidermal cells of petals [PMID 9881162] which coincides with the location of the 3'-O-glucosyltransferase whose activity has been only found in petals but not in sepals of Gentiana triflora [PMID 12857844]. The aromatic 3'-acyltransferase shaping the final structure of gentiodelphin has not yet been identified and remains to be characterized.

Steps:
1. delphinidin-3-O-β-D-glucoside + UDP-D-glucose => delphinidin-3,5-diglucoside + UDP (EC 2.4.1.-; RXN-8228)
   no enzyme is linked to this step in the database
2. delphinidin-3,5-diglucoside + (E)-caffeoyl-CoA => delphinidin 3-O-glucosyl-5-O-caffeoylglucoside + coenzyme A (EC 2.3.1.153; RXN-8233)
   enzyme: Anthocyanin 5-aromatic acyltransferase, encoded by GBWI-77625
3. delphinidin 3-O-glucosyl-5-O-caffeoylglucoside + UDP-D-glucose => delphinidin 3-O-glucosyl-5-O-caffeoylglucoside-3'-O-glucoside + UDP (EC 2.4.1.-; RXN-8234)
   no enzyme is linked to this step in the database
4. delphinidin-3,5-diglucoside + UDP-D-glucose => delphinidin 3,5,3'-triglucoside + UDP (EC 2.4.1.238; RXN-8231)
   no enzyme is linked to this step in the database
   follows step 1
5. delphinidin 3,5,3'-triglucoside + (E)-caffeoyl-CoA => delphinidin 3-O-glucosyl-5-O-caffeoylglucoside-3'-O-glucoside + coenzyme A (EC 2.3.1.-; RXN-8232)
   no enzyme is linked to this step in the database
6. delphinidin 3-O-glucosyl-5-O-caffeoylglucoside-3'-O-glucoside + (E)-caffeoyl-CoA => gentiodelphin + coenzyme A (EC 2.3.1.-; RXN-8235)
   no enzyme is linked to this step in the database
   follows step 3

Genes (1): GBWI-77625
